Organism: Candidatus Hepatoplasma crinochetorum Av. Proteins placed by automatic annotation (unreviewed entries).

Sub-pathway: acetyl-CoA from acetate
Step 1 of 2: acetate kinase (EC 2.7.2.1). Genes: ackA (X271_00361, W8GJR6)
  acetate + ATP = acetyl phosphate + ADP [RHEA:11352]

Pathway: acetyl-CoA biosynthesis (metabolic intermediate biosynthesis) in Candidatus Hepatoplasma crinochetorum Av.
